Organism: Panicum virgatum
Source: PlantRegMap

Genes with the motif in their promoter (820):
Pavir.9NG045700, Pavir.3KG198400, Pavir.2NG025600, Pavir.6KG189900, Pavir.8NG162200, Pavir.1KG191600, Pavir.4NG059500, Pavir.6KG367700, Pavir.6KG254800, Pavir.6KG299900, Pavir.5NG499200, Pavir.3NG197300, Pavir.8NG297900, Pavir.2NG639200, Pavir.1NG009800, Pavir.1NG315000, Pavir.5KG184100, Pavir.8NG118500, Pavir.8KG018300, Pavir.4NG223400, Pavir.1KG525100, Pavir.7NG361600, Pavir.3KG071800, Pavir.J188700, Pavir.8KG167100,
Pavir.8KG248500, Pavir.3KG205400, Pavir.3KG530700, Pavir.2KG162000, Pavir.2KG354900, Pavir.J418300, Pavir.3KG275100, Pavir.7KG325100, Pavir.5KG347400, Pavir.3KG207000, Pavir.3KG274900, Pavir.2KG245200, Pavir.2KG423900, Pavir.9NG312400, Pavir.5KG315400, Pavir.J029100, Pavir.7NG258300, Pavir.3KG458800, Pavir.9KG188500, Pavir.1NG183000, Pavir.2KG551600, Pavir.9KG355400, Pavir.5KG287400, Pavir.9NG202700, Pavir.1NG556000,
Pavir.9NG011400, Pavir.8KG305100, Pavir.3NG176200, Pavir.6NG014300, Pavir.J199400, Pavir.8KG087200, Pavir.6KG220300, Pavir.6NG001700, Pavir.7KG071600, Pavir.1KG477900, Pavir.5KG032500, Pavir.1KG084300, Pavir.9NG189500, Pavir.1NG336500, Pavir.5KG172100, Pavir.5NG422800, Pavir.4KG134000, Pavir.8KG137900, Pavir.9NG804400, Pavir.5KG289700, Pavir.1KG048400, Pavir.8KG127500, Pavir.4KG008000, Pavir.2KG066200, Pavir.9KG175400,
Pavir.1NG127500, Pavir.8NG296300, Pavir.8NG045100, Pavir.9KG403600, Pavir.7KG392400, Pavir.4KG401200, Pavir.4KG117400, Pavir.9KG554400, Pavir.9KG051800, Pavir.5KG506000, Pavir.5KG729100, Pavir.4KG315900, Pavir.1NG407700, Pavir.5NG548400, Pavir.1NG085500, Pavir.5KG051100, Pavir.J227400, Pavir.2NG590500, Pavir.7NG064000, Pavir.3KG577400, Pavir.2NG259000, Pavir.4KG096300, Pavir.1KG483300, Pavir.9NG852300, Pavir.2NG454000,
Pavir.7KG017800, Pavir.2KG270000, Pavir.2NG484200, Pavir.J386400, Pavir.9NG854300, Pavir.6NG116400, Pavir.3KG414400, Pavir.3KG188200, Pavir.7KG327500, Pavir.9NG391200, Pavir.2KG350500, Pavir.2KG115200, Pavir.3KG432000, Pavir.9KG111300, Pavir.J667600, Pavir.9NG836500, Pavir.8KG114600, Pavir.6NG019400, Pavir.9KG594200, Pavir.6NG272100, Pavir.1NG288000, Pavir.5KG106000, Pavir.6KG248700, Pavir.4NG313200, Pavir.6NG280500,
Pavir.3NG115000, Pavir.2KG216300, Pavir.3NG201900, Pavir.7NG140800, Pavir.3KG481100, Pavir.7NG076800, Pavir.8NG310700, Pavir.2NG218700, Pavir.8KG014500, Pavir.8KG374600, Pavir.4KG281800, Pavir.1KG161300, Pavir.3NG288800, Pavir.3KG566300, Pavir.1NG131700, Pavir.1KG173600, Pavir.4KG083700, Pavir.5NG354000, Pavir.1KG064500, Pavir.1KG545100, Pavir.5KG049200, Pavir.3NG264100, Pavir.2KG050300, Pavir.5KG280000, Pavir.8NG068400,
Pavir.9KG127800, Pavir.7KG408800, Pavir.5NG327500, Pavir.4NG083400, Pavir.9KG000700, Pavir.8NG345700, Pavir.4KG060400, Pavir.1NG237000, Pavir.8NG033500, Pavir.5NG568100, Pavir.2KG167900, Pavir.6NG214600, Pavir.8NG284600, Pavir.2NG075600, Pavir.1NG027100, Pavir.8KG316700, Pavir.9NG038800, Pavir.8KG089000, Pavir.J588800, Pavir.5NG277100, Pavir.9KG096300, Pavir.J082200, Pavir.5NG641700, Pavir.3KG036800, Pavir.8KG078000,
Pavir.7KG265600, Pavir.7NG027300, Pavir.7NG068600, Pavir.2NG505700, Pavir.1KG137600, Pavir.2KG437900, Pavir.6NG293000, Pavir.1NG435200, Pavir.8KG225300, Pavir.2NG182500, Pavir.9NG433000, Pavir.3KG069400, Pavir.9NG059100, Pavir.2NG292400, Pavir.8NG207300, Pavir.J146900, Pavir.6KG373600, Pavir.8KG124100, Pavir.2KG160200, Pavir.2NG588500, Pavir.J357000, Pavir.7KG030000, Pavir.1KG475300, Pavir.5NG352100, Pavir.7NG091400,
Pavir.3KG376000, Pavir.3NG012000, Pavir.8NG209600, Pavir.2NG519400, Pavir.5KG354800, Pavir.9NG304200, Pavir.8NG270500, Pavir.8NG288500, Pavir.9KG434200, Pavir.3NG146800, Pavir.6KG405300, Pavir.2NG039400, Pavir.6NG347000, Pavir.5NG468700, Pavir.5KG195900, Pavir.9NG806800, Pavir.9NG276900, Pavir.1NG078700, Pavir.9KG268500, Pavir.3NG138300, Pavir.7NG240100, Pavir.5NG355700, Pavir.7NG324400, Pavir.7KG100400, Pavir.2KG076200,
Pavir.J610800, Pavir.8KG201800, Pavir.3NG049700, Pavir.3NG303000, Pavir.9KG154300, Pavir.7KG159400, Pavir.2NG342600, Pavir.4NG059600, Pavir.1KG515200, Pavir.2NG577900, Pavir.2NG192700, Pavir.1NG027000, Pavir.8KG067600, Pavir.5NG631400, Pavir.5KG041000, Pavir.6NG030900, Pavir.7KG084900, Pavir.6KG400100, Pavir.9KG378700, Pavir.9KG238900, Pavir.8NG239500, Pavir.3KG566100, Pavir.5KG587700, Pavir.1NG557800, Pavir.8KG003500,
Pavir.3KG045200, Pavir.1KG231400, Pavir.J190300, Pavir.7NG252300, Pavir.6NG182300, Pavir.6NG261600, Pavir.1KG554200, Pavir.9NG388800, Pavir.J626000, Pavir.3NG064400, Pavir.9KG616000, Pavir.3KG262400, Pavir.7NG414600, Pavir.5KG284700, Pavir.J387100, Pavir.5KG195300, Pavir.3KG250200, Pavir.3NG310300, Pavir.1NG490600, Pavir.3NG127900, Pavir.2NG478500, Pavir.7KG112500, Pavir.J779300, Pavir.4KG074600, Pavir.9NG328300,
Pavir.6KG353700, Pavir.9NG250500, Pavir.9NG449700, Pavir.4KG401400, Pavir.5KG162900, Pavir.2KG316300, Pavir.3KG527800, Pavir.5KG022200, Pavir.6KG392500, Pavir.4NG228900, Pavir.9NG120900, Pavir.8KG304700, Pavir.2NG572400, Pavir.4KG253600, Pavir.9NG657600, Pavir.5KG142300, Pavir.5NG390800, Pavir.5KG603300, Pavir.5KG196100, Pavir.5NG294100, Pavir.8KG137300, Pavir.5KG436200, Pavir.4NG090300, Pavir.2KG283800, Pavir.1KG535300,
Pavir.8KG320800, Pavir.2KG467200, Pavir.2KG384400, Pavir.3NG228000, Pavir.J254300, Pavir.4NG163500, Pavir.4KG131900, Pavir.9NG781500, Pavir.6KG144400, Pavir.9KG357100, Pavir.2KG344100, Pavir.6NG151400, Pavir.2NG378600, Pavir.3KG074200, Pavir.4KG231000, Pavir.1KG318700, Pavir.8KG006600, Pavir.6NG020000, Pavir.J716100, Pavir.3KG263800, Pavir.8KG013900, Pavir.5NG404600, Pavir.2NG337800, Pavir.2NG312300, Pavir.8NG229000,
Pavir.3NG165000, Pavir.5NG266100, Pavir.1KG210700, Pavir.6NG171800, Pavir.5KG248500, Pavir.1KG335300, Pavir.7NG418900, Pavir.3KG059900, Pavir.5NG406900, Pavir.J091500, Pavir.5NG422200, Pavir.5KG774400, Pavir.5NG491700, Pavir.9NG244800, Pavir.2KG518600, Pavir.5NG101200, Pavir.5NG237700, Pavir.2KG430000, Pavir.7NG285600, Pavir.5NG618100, Pavir.3NG266800, Pavir.6NG016500, Pavir.7KG357100, Pavir.9NG553200, Pavir.7NG409000,
Pavir.5NG184000, Pavir.3NG213300, Pavir.3NG287500, Pavir.J454600, Pavir.J093900, Pavir.J448300, Pavir.3KG365500, Pavir.9KG048400, Pavir.5KG762000, Pavir.2NG400200, Pavir.2KG345300, Pavir.J251100, Pavir.1KG332200, Pavir.9NG811700, Pavir.5KG732100, Pavir.7NG132700, Pavir.2KG193500, Pavir.5KG148600, Pavir.7KG368300, Pavir.8KG016400, Pavir.6KG067600, Pavir.6KG142600, Pavir.9NG423400, Pavir.9KG598600, Pavir.7NG101400,
Pavir.1KG399700, Pavir.1KG514300, Pavir.1NG555400, Pavir.6NG265500, Pavir.9KG023600, Pavir.5NG417900, Pavir.3NG016900, Pavir.2KG445500, Pavir.7KG147000, Pavir.9KG410000, Pavir.9KG491300, Pavir.2NG147100, Pavir.8NG118600, Pavir.4NG095400, Pavir.6KG022700, Pavir.8KG242600, Pavir.1NG366200, Pavir.1KG465900, Pavir.5KG323400, Pavir.1KG540100, Pavir.9NG481700, Pavir.6NG192000, Pavir.5KG248700, Pavir.5KG032700, Pavir.2KG444200,
Pavir.5KG084900, Pavir.5KG454200, Pavir.1KG540700, Pavir.2NG225200, Pavir.3NG014700, Pavir.J299300, Pavir.3KG110600, Pavir.3NG301200, Pavir.3KG225400, Pavir.J432700, Pavir.9KG279400, Pavir.1NG051200, Pavir.4NG326900, Pavir.4KG018100, Pavir.1NG232300, Pavir.J297700, Pavir.4NG157200, Pavir.5KG420900, Pavir.1KG445600, Pavir.7NG428400, Pavir.J481300, Pavir.8KG384100, Pavir.1NG033200, Pavir.5NG211800, Pavir.1KG323900,
Pavir.5KG389100, Pavir.5KG033900, Pavir.1KG020900, Pavir.4KG259600, Pavir.2KG047400, Pavir.4KG373000, Pavir.9NG424500, Pavir.5KG187800, Pavir.5KG138900, Pavir.6NG250000, Pavir.3KG541900, Pavir.2KG577600, Pavir.3NG132500, Pavir.2KG355800, Pavir.9KG435200, Pavir.3KG427500, Pavir.2KG236400, Pavir.3KG290100, Pavir.8NG284100, Pavir.9NG602500, Pavir.9NG316800, Pavir.8NG326700, Pavir.3KG408200, Pavir.9NG239900, Pavir.2NG284900,
Pavir.2KG277500, Pavir.4NG166300, Pavir.9NG734000, Pavir.1KG043000, Pavir.5KG448500, Pavir.J007500, Pavir.J053500, Pavir.2KG213600, Pavir.6KG101200, Pavir.9NG028000, Pavir.1KG481300, Pavir.2NG599000, Pavir.J562100, Pavir.1KG132700, Pavir.3NG321400, Pavir.J138000, Pavir.4KG307200, Pavir.J181200, Pavir.6KG301000, Pavir.2KG432200, Pavir.9KG199700, Pavir.1NG556600, Pavir.9NG126600, Pavir.7NG383700, Pavir.9NG324700,
Pavir.4KG107300, Pavir.J347000, Pavir.4NG311800, Pavir.1KG315000, Pavir.5KG112300, Pavir.9KG288900, Pavir.2NG606700, Pavir.1KG177400, Pavir.2NG299600, Pavir.1NG247500, Pavir.2NG317700, Pavir.1KG197200, Pavir.2NG406900, Pavir.J387000, Pavir.8KG151800, Pavir.2KG146100, Pavir.J575300, Pavir.7NG078900, Pavir.5KG389200, Pavir.9NG027800, Pavir.9NG354600, Pavir.5KG034100, Pavir.8KG284000, Pavir.4KG245200, Pavir.8NG231700,
Pavir.5KG005500, Pavir.6KG278200, Pavir.9NG260300, Pavir.3KG103800, Pavir.2KG058400, Pavir.8KG196100, Pavir.8KG093300, Pavir.2NG225500, Pavir.J261900, Pavir.3KG322000, Pavir.J577500, Pavir.8NG164500, Pavir.9KG054500, Pavir.5NG104700, Pavir.2NG523500, Pavir.7KG001100, Pavir.5KG626000, Pavir.4NG298400, Pavir.9KG258200, Pavir.5KG482100, Pavir.J580300, Pavir.5NG539900, Pavir.4NG158100, Pavir.9NG745600, Pavir.1KG013000,
Pavir.6KG080800, Pavir.4KG106300, Pavir.9KG209800, Pavir.9NG749900, Pavir.7NG300100, Pavir.9NG208800, Pavir.4KG067700, Pavir.8KG132500, Pavir.5KG726400, Pavir.1NG378100, Pavir.7KG167500, Pavir.9NG605100, Pavir.2KG432100, Pavir.1KG384100, Pavir.8NG076000, Pavir.9KG260200, Pavir.8NG151400, Pavir.6KG193000, Pavir.J596800, Pavir.1KG080800, Pavir.5NG180600, Pavir.2NG486500, Pavir.9NG163100, Pavir.8NG331000, Pavir.7NG113700,
Pavir.5NG519300, Pavir.5NG163800, Pavir.5NG573700, Pavir.6NG010800, Pavir.6NG169600, Pavir.6KG032800, Pavir.7NG256100, Pavir.3NG284400, Pavir.2KG129700, Pavir.9KG195000, Pavir.J285000, Pavir.5NG282200, Pavir.8NG206400, Pavir.J668600, Pavir.9KG202600, Pavir.4KG395100, Pavir.J585200, Pavir.1KG176400, Pavir.5KG223000, Pavir.5NG441400, Pavir.1NG071700, Pavir.2NG580000, Pavir.8NG273900, Pavir.3KG206600, Pavir.9NG600900,
Pavir.4KG000700, Pavir.5KG143800, Pavir.3KG516200, Pavir.4KG401300, Pavir.7NG258400, Pavir.2NG360200, Pavir.1NG060000, Pavir.8NG343900, Pavir.3NG030700, Pavir.3KG018300, Pavir.6NG031100, Pavir.9NG224400, Pavir.7NG315400, Pavir.9NG184000, Pavir.5NG217900, Pavir.4NG015700, Pavir.6NG072000, Pavir.7NG160100, Pavir.9NG625000, Pavir.1NG466200, Pavir.8KG179100, Pavir.5NG281400, Pavir.3KG197100, Pavir.5NG566000, Pavir.9KG165200,
Pavir.9NG726900, Pavir.8KG043100, Pavir.J206700, Pavir.9NG617000, Pavir.5NG393900, Pavir.1NG025700, Pavir.6NG294600, Pavir.5NG289400, Pavir.5KG670000, Pavir.J137700, Pavir.6KG259300, Pavir.J609900, Pavir.J527200, Pavir.4KG271300, Pavir.J296700, Pavir.9NG606700, Pavir.9NG106200, Pavir.6NG128300, Pavir.8KG015400, Pavir.6KG085400, Pavir.9NG291500, Pavir.J009800, Pavir.9NG602600, Pavir.9KG288400, Pavir.9NG779600,
Pavir.8NG063600, Pavir.9NG601000, Pavir.2NG606800, Pavir.9NG153200, Pavir.J150200, Pavir.5NG517700, Pavir.5KG672400, Pavir.8KG199200, Pavir.9NG738100, Pavir.9KG291600, Pavir.3NG076200, Pavir.7KG077200, Pavir.4NG304700, Pavir.1KG152600, Pavir.J474800, Pavir.6KG032900, Pavir.7KG379600, Pavir.9KG115300, Pavir.3KG475400, Pavir.5KG584400, Pavir.1KG331400, Pavir.9KG029800, Pavir.4NG139100, Pavir.7KG325800, Pavir.2NG421200,
Pavir.J118500, Pavir.1NG268800, Pavir.3NG275700, Pavir.7KG410700, Pavir.4NG016500, Pavir.7NG307200, Pavir.5KG423600, Pavir.5NG231100, Pavir.4NG023200, Pavir.9KG109500, Pavir.1NG420700, Pavir.J562200, Pavir.2NG137900, Pavir.3KG321900, Pavir.6NG344800, Pavir.2NG365100, Pavir.J115600, Pavir.9NG380200, Pavir.5KG510400, Pavir.7KG108300, Pavir.2KG416700, Pavir.9NG199200, Pavir.5KG506500, Pavir.3KG088500, Pavir.5KG070600,
Pavir.6NG277000, Pavir.2KG034300, Pavir.2KG073300, Pavir.J281600, Pavir.9KG051000, Pavir.J229100, Pavir.3KG378200, Pavir.8KG233600, Pavir.2KG235600, Pavir.1NG439000, Pavir.5KG086000, Pavir.2NG494200, Pavir.9NG554400, Pavir.5NG088600, Pavir.9KG102300, Pavir.5NG465700, Pavir.1KG408600, Pavir.2KG435800, Pavir.J194000, Pavir.8NG302400, Pavir.7KG103200, Pavir.8KG121400, Pavir.3NG134900, Pavir.6NG334600, Pavir.1NG490700,
Pavir.7KG033400, Pavir.1KG393300, Pavir.7KG050600, Pavir.8KG152000, Pavir.4KG143000, Pavir.9NG537500, Pavir.3KG074300, Pavir.7KG419200, Pavir.9NG499900, Pavir.9NG330600, Pavir.7NG096400, Pavir.8NG290900, Pavir.5NG576500, Pavir.J468200, Pavir.2KG438500, Pavir.5NG060600, Pavir.3NG254700, Pavir.2KG078600, Pavir.J352000, Pavir.3KG242600, Pavir.5NG205300, Pavir.6NG095200, Pavir.5KG382900, Pavir.1KG146700, Pavir.4KG298900,
Pavir.3NG061700, Pavir.2NG315200, Pavir.9KG073600, Pavir.7KG256600, Pavir.J716000, Pavir.2NG581500, Pavir.J400900, Pavir.9NG560100, Pavir.8KG116500, Pavir.5KG255600, Pavir.9KG091700, Pavir.1KG530600, Pavir.1KG009600, Pavir.4KG260500, Pavir.7KG371600, Pavir.5NG133400, Pavir.9NG286400, Pavir.9NG331900, Pavir.8KG129900, Pavir.8NG027700, Pavir.J674700, Pavir.7NG168700, Pavir.9KG143300, Pavir.8NG238900, Pavir.J576700,
Pavir.J446000, Pavir.1KG130000, Pavir.6NG224000, Pavir.7KG334000, Pavir.6KG151900, Pavir.3KG367700, Pavir.6KG182900, Pavir.4KG273700, Pavir.7KG415700, Pavir.6KG155300, Pavir.9NG590100, Pavir.5KG225300, Pavir.1NG097500, Pavir.2NG521300, Pavir.4NG209800, Pavir.4NG183700, Pavir.5KG474800, Pavir.J277100, Pavir.2NG474800, Pavir.9KG653800, Pavir.5NG647600, Pavir.5NG270200, Pavir.9NG653900, Pavir.9NG756300, Pavir.2KG126200,
Pavir.2KG542100, Pavir.1NG137100, Pavir.1KG370100, Pavir.7KG001500, Pavir.1NG186600, Pavir.6KG399000, Pavir.9NG264000, Pavir.9NG403400, Pavir.8NG285600, Pavir.2NG620000, Pavir.4KG368000, Pavir.3KG476700, Pavir.1KG489700, Pavir.2NG383200, Pavir.3KG093400, Pavir.3KG461700, Pavir.5KG549000, Pavir.9KG176800, Pavir.7KG407300, Pavir.9NG293800, Pavir.8KG319500, Pavir.8NG298200, Pavir.8KG304900, Pavir.5KG134000, Pavir.9KG471900,
Pavir.9NG060100, Pavir.5NG046600, Pavir.3KG260900, Pavir.4NG090200, Pavir.1KG184000, Pavir.6NG110000, Pavir.1NG565500, Pavir.7NG405900, Pavir.7NG255200, Pavir.1NG171700, Pavir.5KG129500, Pavir.9KG289700, Pavir.9KG472800, Pavir.2KG063700, Pavir.5NG245400, Pavir.8KG088200, Pavir.5KG453900, Pavir.1KG488800, Pavir.4KG140400, Pavir.4NG302500

Regulon: Pavir.2NG390400 targets
